EMBL GEMs Desulfovibrio hydrothermalis AM13 DSM 14728: Transport, Outer Membrane Porin
Organism: Desulfovibrio hydrothermalis AM13 DSM 14728
57 reactions and 3 genes.
The model file names no subsystems; reactions are grouped by the subsystem or pathway that their identifiers have in BiGG, VMH, KEGG or MetaCyc, so a group may be only a fragment of its pathway.

1. N-Acetyl-D-glucosamine transport via diffusion (extracellular to periplasm) (ACGAtex)
   N-Acetyl-D-glucosamine [extracellular space] <-> N-Acetyl-D-glucosamine [periplasm]

2. Acetate transport via diffusion (extracellular to periplasm) (ACtex)
   Acetate [extracellular space] <-> Acetate [periplasm]
   Genes: WP_015335641.1 or WP_015336217.1

3. Agmatine transport via diffusion (extracellular to periplasm) (AGMtex)
   Agmatine [extracellular space] <-> Agmatine [periplasm]

4. GlcNAc-anhMurNAc transport via diffusion (extracellular to periplasm) (ANHGMtex)
   N-Acetyl-D-glucosamine(anhydrous)N-Acetylmuramic acid [extracellular space] <-> N-Acetyl-D-glucosamine(anhydrous)N-Acetylmuramic acid [periplasm]

5. Butyrate transport via diffusion (extracellular to periplasm) (BUTtex)
   Butyrate (n-C4:0) [extracellular space] <-> Butyrate (n-C4:0) [periplasm]
   Genes: WP_015335641.1 or WP_015336217.1

6. Calcium (Ca+2) transport via diffusion (extracellular to periplasm) (CA2tex), EC 3.6.3.8
   Calcium [extracellular space] <-> Calcium [periplasm]
   Genes: WP_015335641.1 or WP_015336217.1

7. Cadmium (Cd+2) transport via diffusion (extracellular to periplasm) (CD2tex)
   Cadmium [extracellular space] <-> Cadmium [periplasm]
   Genes: WP_015335641.1 or WP_015336217.1

8. L-Cysteinylglycine transport via diffusion (extracellular to periplasm) (CGLYtex)
   Cys-Gly [extracellular space] <-> Cys-Gly [periplasm]

9. Chitobiose transport via diffusion (extracellular to periplasm) (CHTBStex)
   N,N'-diacetylchitobiose [extracellular space] <-> N,N'-diacetylchitobiose [periplasm]

10. Chloride (Cl-1) transport via diffusion (extracellular to periplasm) (CLtex)
   Chloride [extracellular space] <-> Chloride [periplasm]
   Genes: WP_015335641.1 or WP_015336217.1

11. CO2 transport via diffusion (extracellular to periplasm) (CO2tex)
   CO2 [extracellular space] <-> CO2 [periplasm]
   Genes: WP_015335641.1 or WP_015336217.1

12. Cobalt (Co+2) transport via diffusion (extracellular to periplasm) (COBALT2tex)
   Co2+ [extracellular space] <-> Co2+ [periplasm]
   Genes: WP_015335641.1 or WP_015336217.1

13. Copper (Cu+2) transport via diffusion (extracellular to periplasm) (CU2tex)
   Cu2+ [extracellular space] <-> Cu2+ [periplasm]
   Genes: WP_015335641.1 or WP_015336217.1

14. D-Alanine transport via diffusion (extracellular to periplasm) (DALAtex)
   D-Alanine [extracellular space] <-> D-Alanine [periplasm]

15. Decanoate transport via diffusion (extracellular to periplasm) (DCAtex)
   Decanoate (n-C10:0) [extracellular space] <-> Decanoate (n-C10:0) [periplasm]

16. Ethanol transport via diffusion (extracellular to periplasm) (ETOHtex)
   Ethanol [extracellular space] <-> Ethanol [periplasm]
   Genes: WP_015335641.1 or WP_015336217.1

17. Iron (II) transport via diffusion (extracellular to periplasm) (FE2tex)
   Fe2+ [extracellular space] <-> Fe2+ [periplasm]
   Genes: WP_015335641.1 or WP_015336217.1

18. Formate transport via diffusion (extracellular to periplasm) (FORtex)
   Formate [extracellular space] <-> Formate [periplasm]
   Genes: WP_015335641.1 or WP_015336217.1

19. D-fructose transport via diffusion (extracellular to periplasm) (FRUtex)
   D-Fructose [extracellular space] <-> D-Fructose [periplasm]

20. Glycero-3-phosphoethanolamine transport via diffusion (extracellular to periplasm) (G3PEtex)
   Sn-Glycero-3-phosphoethanolamine [extracellular space] <-> Sn-Glycero-3-phosphoethanolamine [periplasm]

21. Glucose transport via diffusion (extracellular to periplasm) (GLCtex)
   D-Glucose [extracellular space] <-> D-Glucose [periplasm]

22. D-glucuronat transport via diffusion (extracellular to periplasm) (GLCURtex)
   D-Glucuronate [extracellular space] <-> D-Glucuronate [periplasm]
   Genes: WP_015335641.1 or WP_015336217.1

23. L-glutamine transport via diffusion (extracellular to periplasm) (GLNtex)
   L-Glutamine [extracellular space] <-> L-Glutamine [periplasm]

24. L-glutamate transport via diffusion (extracellular to periplasm) (GLUtex)
   L-Glutamate [extracellular space] <-> L-Glutamate [periplasm]

25. Glycerol transport via diffusion (extracellular to periplasm) (GLYCtex)
   Glycerol [extracellular space] <-> Glycerol [periplasm]
   Genes: WP_015335641.1 or WP_015336217.1

26. H2O transport via diffusion (extracellular to periplasm) (H2Otex)
   H2O [extracellular space] <-> H2O [periplasm]
   Genes: WP_015335641.1 or WP_015336217.1 or WP_015337796.1 (can also be spontaneous)

27. H2s transport via diffusion (extracellular to periplasm) (H2Stex)
   Hydrogen sulfide [extracellular space] <-> Hydrogen sulfide [periplasm]

28. Hydrogen transport via diffusion (extracellular to periplasm) (H2tex)
   H2 [extracellular space] <-> H2 [periplasm]
   Genes: WP_015335641.1 or WP_015336217.1

29. L-histidine transport via diffusion (extracellular to periplasm) (HIStex)
   L-Histidine [extracellular space] <-> L-Histidine [periplasm]

30. Proton transport via diffusion (extracellular to periplasm) (Htex)
   H+ [extracellular space] <-> H+ [periplasm]
   Genes: WP_015335641.1 or WP_015336217.1

31. Hexanoate transport via diffusion (extracellular to periplasm) (HXAtex)
   Hexanoate (n-C6:0) [extracellular space] <-> Hexanoate (n-C6:0) [periplasm]

32. Hypoxanthine transport via diffusion (extracellular to periplasm) (HYXNtex)
   Hypoxanthine [extracellular space] <-> Hypoxanthine [periplasm]
   Genes: WP_015335641.1 or WP_015336217.1

33. L-isoleucine transport via diffusion (extracellular to periplasm) (ILEtex)
   L-Isoleucine [extracellular space] <-> L-Isoleucine [periplasm]
   Genes: WP_015335641.1 or WP_015336217.1

34. Potassium transport via diffusion (extracellular to periplasm) (Ktex)
   Potassium [extracellular space] <-> Potassium [periplasm]
   Genes: WP_015335641.1 or WP_015336217.1

35. L-alanyl-D-glutamate transport via diffusion (extracellular to periplasm) (LALADGLUtex)
   L-alanine-D-glutamate [extracellular space] <-> L-alanine-D-glutamate [periplasm]

36. L-alanyl-L-glutamate transport via diffusion (extracellular to periplasm) (LALALGLUtex)
   L-alanine-L-glutamate [extracellular space] <-> L-alanine-L-glutamate [periplasm]

37. L-leucine transport via diffusion (extracellular to periplasm) (LEUtex)
   L-Leucine [extracellular space] <-> L-Leucine [periplasm]
   Genes: WP_015335641.1 or WP_015336217.1

38. L-lysine transport via diffusion (extracellular to periplasm) (LYStex)
   L-Lysine [extracellular space] <-> L-Lysine [periplasm]
   Genes: WP_015335641.1 or WP_015336217.1

39. Methanol transport via diffusion (extracellular to periplasm) (MEOHtex)
   Methanol [extracellular space] <-> Methanol [periplasm]
   Genes: WP_015335641.1 or WP_015336217.1

40. Magnesium (Mg+2) transport via diffusion (extracellular to periplasm) (MG2tex)
   Magnesium [extracellular space] <-> Magnesium [periplasm]
   Genes: WP_015335641.1 or WP_015336217.1

41. Manganese (Mn+2) transport via diffusion (extracellular to periplasm) (MNtex)
   Mn2+ [extracellular space] <-> Mn2+ [periplasm]
   Genes: WP_015335641.1 or WP_015336217.1

42. Sodium transport via diffusion (extracellular to periplasm) (NAtex)
   Sodium [extracellular space] <-> Sodium [periplasm]
   Genes: WP_015335641.1 or WP_015336217.1

43. Ammonia transport via diffusion (extracellular to periplasm) (NH4tex)
   Ammonium [extracellular space] <-> Ammonium [periplasm]
   Genes: WP_015335641.1 or WP_015336217.1 (can also be spontaneous)

44. Nickel transport via diffusion (extracellular to periplasm) (NI2tex)
   Nickel [extracellular space] <-> Nickel [periplasm]
   Genes: WP_015335641.1 or WP_015336217.1

45. Nitrite transport via diffusion (extracellular to periplasm) (NO2tex)
   Nitrite [extracellular space] <-> Nitrite [periplasm]
   Genes: WP_015335641.1 or WP_015336217.1

46. Nitrate transport via diffusion (extracellular to periplasm) (NO3tex)
   Nitrate [extracellular space] <-> Nitrate [periplasm]
   Genes: WP_015335641.1 or WP_015336217.1

47. Octanoate transport via diffusion (extracellular to periplasm) (OCTAtex)
   Octanoate (n-C8:0) [extracellular space] <-> Octanoate (n-C8:0) [periplasm]

48. Phosphate transport via diffusion (extracellular to periplasm) (PItex)
   Phosphate [extracellular space] <-> Phosphate [periplasm]
   Genes: WP_015335641.1 or WP_015336217.1

49. Propionate transport via diffusion (PPAtex)
   Propionate (n-C3:0) [extracellular space] <-> Propionate (n-C3:0) [periplasm]
   Genes: WP_015335641.1 or WP_015336217.1

50. L-Prolinylglycine transport via diffusion (extracellular to periplasm) (PROGLYtex)
   L-Prolinylglycine [extracellular space] <-> L-Prolinylglycine [periplasm]

51. L-proline transport via diffusion (extracellular to periplasm) (PROtex)
   L-Proline [extracellular space] <-> L-Proline [periplasm]

52. Pyruvate transport via diffusion (extracellular to periplasm) (PYRtex)
   Pyruvate [extracellular space] <-> Pyruvate [periplasm]
   Genes: WP_015335641.1 or WP_015336217.1

53. Sulfite transport via diffusion (extracellular to periplasm) (SO3tex)
   Sulfite [extracellular space] <-> Sulfite [periplasm]
   Genes: WP_015335641.1 or WP_015336217.1

54. Sulfate transport via diffusion (extracellular to periplasm) (SO4tex)
   Sulfate [extracellular space] <-> Sulfate [periplasm]
   Genes: WP_015335641.1 or WP_015336217.1

55. Thiosulfate transport via diffusion (extracellular to periplasm) (TSULtex)
   Thiosulfate [extracellular space] <-> Thiosulfate [periplasm]
   Genes: WP_015335641.1 or WP_015336217.1

56. L-valine transport via diffusion (extracellular to periplasm) (VALtex)
   L-Valine [extracellular space] <-> L-Valine [periplasm]
   Genes: WP_015335641.1 or WP_015336217.1

57. Zinc (Zn+2) transport via diffusion (extracellular to periplasm) (Zn2tex)
   Zinc [extracellular space] <-> Zinc [periplasm]
   Genes: WP_015335641.1 or WP_015336217.1